A KEGG organism pathway
Organism: Candidatus Bandiella numerosa (Prokaryotes > Bacteria > Alphaproteobacteria > Bandiella)
Projected from a reference pathway through KEGG orthologs, so not all of it need apply to this organism.

Reactions:
- Ammonia => L-Glutamine. ATP + L-Glutamate + Ammonia <=> ADP + Orthophosphate + L-Glutamine (R00253, EC 6.3.1.2). Catalysed by glutamine synthetase: N3Z17_00545.
- L-Glutamate <=> Ammonia. L-Glutamate + NAD+ + H2O <=> 2-Oxoglutarate + Ammonia + NADH + H+ (R00243, EC 1.4.1.2). Catalysed by glutamate dehydrogenase: N3Z17_05915.

Name of this pathway: Nitrogen metabolism - Candidatus Bandiella numerosa
KEGG pathway bnu00910
Class: Metabolism > Energy metabolism

The biological process of the nitrogen cycle is a complex interplay among different microorganisms catalyzing different reactions, where nitrogen is found in various oxidation states ranging from +5 in nitrate to -3 in ammonia. The core nitrogen cycle involves four reduction pathways and two oxidation pathways. Nitrogen fixation is the process of reducing atmospheric molecular nitrogen to ammonia, a biologically useful reduced form incorporated into amino acids and other vital compounds. The ability of fixing atmospheric nitrogen by the nitrogenase enzyme complex is present in restricted prokaryotes (diazotrophs). The other reduction pathways are assimilatory nitrate reduction and dissimilatory nitrate reduction both for conversion to ammonia, and denitrification. Denitrification is a respiration in which nitrate or nitrite is reduced as a terminal electron acceptor under low oxygen or anoxic conditions, producing gaseous nitrogen compounds (N2, NO and N2O) to the atmosphere. The two oxidation pathways are nitrification and anaerobic ammonium oxidation (anammox). Nitrification is the oxidation of ammonia (NH3) with oxygen into nitrite followed by the oxidation of nitrite into nitrate. The first step is performed by ammonia-oxidizing microorganisms (e.g., Nitrosomonas and Nitrosococcus) and the second step by nitrite-oxidizing microorganisms (e.g., Nitrobacter). Anammox is a biochemical process of oxidizing ammonium (NH4+) into dinitrogen gas (N2) using nitrite as an electron acceptor. It occurs in the anammoxosome, a membrane bound compartment inside the cytoplasm, of anammox bacteria (e.g., Planctomycetes).
